Lipopolysaccharide biosynthesis in Nitrospirillum amazonense

Class: Bacterial outer membrane biogenesis. Proteins placed by automatic annotation (unreviewed entries).

Member: 3-deoxy-8-phosphooctulonate synthase (EC 2.5.1.55). Genes: kdsA (FBZ88_104266, A0A560G5T7), kdsA (FBZ90_103240, A0A560HD59)
  D-arabinose 5-phosphate + phosphoenolpyruvate + H2O = 3-deoxy-alpha-D-manno-2-octulosonate-8-phosphate + phosphate [RHEA:14053]
